Organism: Aquilegia oxysepala
Source: MapMan bin assignment (PLAZA 5.0)

ATPase component (2):
Aqoxy1G01633 Aqoxy5G04143

MapMan bin: Chromatin organisation > nucleosome remodeling > ALC1 chromatin remodeling complex
Identifier: 12.4.5
Parent bin: Chromatin organisation > nucleosome remodeling
Child terms with annotated genes: Chromatin organisation > nucleosome remodeling > ALC1 chromatin remodeling complex > ATPase component ALC1 (2)
